Organism: Amborella trichopoda
Source: MapMan bin assignment (PLAZA 5.0)

Genes assigned to this bin (3):
- ATR0661G042
- ATR0994G015
- ATR1098G063

MapMan bin: Solute transport > carrier-mediated transport > APC superfamily > metal cation transporter (NRAMP)
Identifier: 24.2.3.10
Parent bin: Solute transport > carrier-mediated transport > APC superfamily
